Organism: Rattus norvegicus (translated from human by orthology)

Regulation collected from pathway and interaction resources:
Rara acts on [this gene product] [SPIKE; PMID 17239240]
Signalling regulators without a cited paper, each acts on [this gene product]: Mapk1 [iPTMnet]
Prdm14 regulates transcription of [this gene product] [PAZAR, ReMap, DoRothEA confidence B; PMID 20953172]
Binding partners, no direction known: F7EW79 [HPRD, IntAct, SPIKE; PMID 16189514, 25416956, 16713569]; Tesc [HPRD, SPIKE; PMID 16189514, 17145710]

Target: Rai1
Identifier: A0A0G2K4G0